Amino acids and related molecules in Mesotoga prima MesG1 Ag 4 2
Subsystem of EMBL GEMs Mesotoga prima MesG1 Ag 4 2, a genome-scale metabolic model of Mesotoga prima MesG1 Ag 4 2. It holds 8 reactions and 6 genes.
The model file names no subsystems; reactions are grouped by the subsystem or pathway that their identifiers have in BiGG, VMH, KEGG or MetaCyc, so a group may be only a fragment of its pathway.

1. Acetylornithine deacetylase (ACODA_1), EC 3.5.1.14, 3.5.1.16
   N2-Acetyl-L-ornithine + H2O → Acetate + L Ornithine  (cytosol)
   Genes: WP_014730668.1

2. Ornithine carbamoyltransferase (OCBT_1), EC 2.1.3.3
   Carbamoyl phosphate + L Ornithine ⇌ L-Citrulline + H+ + Phosphate  (cytosol)
   Genes: WP_006492658.1

3. D alanyl aminopeptidase (DAAOP), EC 3.4.13.22
   D-Alanyl-D-alanine + H2O → 2 D-Alanine  (extracellular space)
   Genes: WP_014730394.1

4. Gamma glutamyltransferase (GGTAe2), EC 3.4.19, 3.4.19.13
   Reduced glutathione + H2O ⇌ Cys-Gly + L-Glutamate  (extracellular space)
   Genes: WP_014731528.1

5. Imidazolonepropionase (IZPN_1), EC 3.5.2, 3.5.2.7
   H2O + 4-Imidazolone-5-propanoate → N-Formimidoyl-L-glutamate  (cytosol)
   Genes: WP_014730217.1

6. 5 deoxyribos 5 ylhomocysteinase (RHCYS), EC 4.4.1.21
   H2O + S-Ribosyl-L-homocysteine → L-Homocysteine + D-Ribose  (cytosol)

7. O succinylhomoserine lyase  methanethiol (SHSL3), EC 4.2.99.9
   O-Succinyl-L-homoserine + Methanethiol → H+ + L-Methionine + Succinate  (cytosol)

8. Tryptophanase  L cysteine (TRPAS1), EC 4.4.1.1, 4.4.1.28, 4.4.1.8
   L-Cysteine + H2O → H+ + Hydrogen sulfide + Ammonium + Pyruvate  (cytosol)
   Genes: WP_006486627.1

Genes: WP_014730668.1, WP_014730394.1, WP_014731528.1, WP_014730217.1, WP_006492658.1, WP_006486627.1